Galactose metabolism in Promicromonospora citrea

Class: Carbohydrate metabolism. Proteins placed by automatic annotation (unreviewed entries).

Member: UDP-glucose 4-epimerase (EC 5.1.3.2). Genes: galE-2 (GCM10010102_25150, A0A8H9GJG8)
  UDP-alpha-D-glucose = UDP-alpha-D-galactose [RHEA:22168]
